Pathway: Benzoate degradation - Streptomyces scabiei
KEGG pathway scb00362
Organism: Streptomyces scabiei (Prokaryotes > Bacteria > Actinomycetota > Streptomyces)
The steps and any description are KEGG's general ones. This genome's genes are matched to them by orthology.
Class: Metabolism > Xenobiotics biodegradation and metabolism

[Reactions]
  Cyclohexane-1-carboxylate => Cyclohexane-1-carbonyl-CoA. Cyclohexane-1-carboxylate + CoA + ATP <=> Cyclohexane-1-carbonyl-CoA + AMP + Diphosphate (R05620, EC 6.2.1.-). Catalysed by cyclohexanecarboxylate-CoA ligase: SCAB_79361.
  2-Oxo-2,3-dihydrofuran-5-acetate => 3-Oxoadipate. 2-Oxo-2,3-dihydrofuran-5-acetate + H2O <=> 3-Oxoadipate (R02991, EC 3.1.1.24). Catalysed by 3-oxoadipate enol-lactonase: SCAB_7791; 3-oxoadipate enol-lactonase / 4-carboxymuconolactone decarboxylase: SCAB_18171, SCAB_13661.
  2-Hydroxy-2,4-pentadienoate => 4-Hydroxy-2-oxopentanoate. 2-Hydroxy-2,4-pentadienoate + H2O <=> 4-Hydroxy-2-oxopentanoate (R02601, EC 4.2.1.80). Catalysed by 2-keto-4-pentenoate hydratase: bphE (SCAB_15211), mhpD (SCAB_2091).
  4-Hydroxy-2-oxopentanoate => Acetaldehyde + Pyruvate. Acetaldehyde + Pyruvate <=> 4-Hydroxy-2-oxopentanoate (R00750, EC 4.1.3.39). Catalysed by 4-hydroxy 2-oxovalerate aldolase: mhpE (SCAB_2071), SCAB_15191.
  Acetaldehyde <=> Acetyl-CoA. Acetaldehyde + CoA + NAD+ <=> Acetyl-CoA + NADH + H+ (R00228, EC 1.2.1.10). Catalysed by acetaldehyde dehydrogenase: bphG (SCAB_2081), SCAB_15201.
  2-Hydroxymuconate semialdehyde => 2-Hydroxymuconate. 2-Hydroxymuconate semialdehyde + NAD+ + H2O <=> 2-Hydroxymuconate + NADH + H+ (R02762, EC 1.2.1.85). Catalysed by aminomuconate-semialdehyde/2-hydroxymuconate-6-semialdehyde dehydrogenase: amnC (SCAB_15221), hpaE (SCAB_9701).
  gamma-Oxalocrotonate => 2-Hydroxy-2,4-pentadienoate. gamma-Oxalocrotonate <=> 2-Hydroxy-2,4-pentadienoate + CO2 (R02602, EC 4.1.1.77). Catalysed by 2-oxo-3-hexenedioate decarboxylase: SCAB_15181.
  Benzene-1,2,4-triol => 3-Hydroxy-cis,cis-muconate. Benzene-1,2,4-triol + Oxygen <=> 3-Hydroxy-cis,cis-muconate (R04061, EC 1.13.11.37). Catalysed by hydroxyquinol 1,2-dioxygenase: SCAB_14131, SCAB_23641, catA (SCAB_12341).
  2-Maleylacetate => 3-Oxoadipate. 3-Oxoadipate + NAD+ <=> 2-Maleylacetate + NADH + H+ (R02988, EC 1.3.1.32). Catalysed by maleylacetate reductase: SCAB_23651, SCAB_12331, SCAB_14121.
  3-Oxoadipate => 3-Oxoadipyl-CoA. Succinyl-CoA + 3-Oxoadipate <=> Succinate + 3-Oxoadipyl-CoA (R02990, EC 2.8.3.6). Catalysed by 3-oxoadipate CoA-transferase, alpha subunit: SCAB_6621; 3-oxoadipate CoA-transferase, beta subunit: SCAB_6611.
  3-Oxoadipyl-CoA => Succinyl-CoA + Acetyl-CoA. Succinyl-CoA + Acetyl-CoA <=> CoA + 3-Oxoadipyl-CoA (R00829, EC 2.3.1.16). Catalysed by acetyl-CoA acyltransferase: SCAB_20951, SCAB_89451.
  2-Maleylacetate => 3-Oxoadipate. 3-Oxoadipate + NADP+ <=> 2-Maleylacetate + NADPH + H+ (R02989, EC 1.3.1.32). Catalysed by maleylacetate reductase: SCAB_23651, SCAB_12331, SCAB_14121.
  3,4-Dihydroxybenzoate => 3-Carboxy-cis,cis-muconate. 3,4-Dihydroxybenzoate + Oxygen <=> 3-Carboxy-cis,cis-muconate (R01631, EC 1.13.11.3). Catalysed by protocatechuate 3,4-dioxygenase, alpha subunit: SCAB_13641; protocatechuate 3,4-dioxygenase, beta subunit: SCAB_13631.
  3-Carboxy-cis,cis-muconate => 2-Carboxy-2,5-dihydro-5-oxofuran-2-acetate. 2-Carboxy-2,5-dihydro-5-oxofuran-2-acetate <=> 3-Carboxy-cis,cis-muconate (R03307, EC 5.5.1.2). Catalysed by 3-carboxy-cis,cis-muconate cycloisomerase: SCAB_13651.
  2-Carboxy-2,5-dihydro-5-oxofuran-2-acetate <=> 2-Oxo-2,3-dihydrofuran-5-acetate. 2-Carboxy-2,5-dihydro-5-oxofuran-2-acetate <=> 2-Oxo-2,3-dihydrofuran-5-acetate + CO2 (R03470, EC 4.1.1.44). Catalysed by 4-carboxymuconolactone decarboxylase: SCAB_48781, SCAB_90371; 3-oxoadipate enol-lactonase / 4-carboxymuconolactone decarboxylase: SCAB_18171, SCAB_13661.
  4-Hydroxybenzoate <=> 3,4-Dihydroxybenzoate. 4-Hydroxybenzoate + Oxygen + NADPH + H+ <=> 3,4-Dihydroxybenzoate + NADP+ + H2O (R01298, EC 1.14.13.2). Catalysed by p-hydroxybenzoate 3-monooxygenase: pobA (SCAB_84531), SCAB_88861, SCAB_11121.
  3-Hydroxypimeloyl-CoA => 3-Oxopimeloyl-CoA. 3-Hydroxypimeloyl-CoA + NAD+ <=> 3-Oxopimeloyl-CoA + NADH + H+ (R05305, EC 1.1.1.35). Catalysed by 3-hydroxyacyl-CoA dehydrogenase / enoyl-CoA hydratase / 3-hydroxybutyryl-CoA epimerase: fadB1 (SCAB_13351).
  3-Oxopimeloyl-CoA => Glutaryl-CoA. 3-Oxopimeloyl-CoA + CoA <=> Glutaryl-CoA + Acetyl-CoA (R05586, EC 2.3.1.16). Catalysed by acetyl-CoA acyltransferase: SCAB_20951, SCAB_89451.
  Glutaryl-CoA => Crotonoyl-CoA. Glutaryl-CoA + Electron-transferring flavoprotein <=> Crotonoyl-CoA + Reduced electron-transferring flavoprotein + CO2 (R02488, EC 1.3.8.6). Catalysed by glutaryl-CoA dehydrogenase: SCAB_72171.
  Crotonoyl-CoA => (S)-3-Hydroxybutanoyl-CoA. (S)-3-Hydroxybutanoyl-CoA <=> Crotonoyl-CoA + H2O (R03026, EC 4.2.1.17). Catalysed by enoyl-CoA hydratase: SCAB_27801; 3-hydroxyacyl-CoA dehydrogenase / enoyl-CoA hydratase / 3-hydroxybutyryl-CoA epimerase: fadB1.
  (S)-3-Hydroxybutanoyl-CoA => Acetoacetyl-CoA. (S)-3-Hydroxybutanoyl-CoA + NADP+ <=> Acetoacetyl-CoA + NADPH + H+ (R01976, EC 1.1.1.157). Catalysed by 3-hydroxybutyryl-CoA dehydrogenase: SCAB_17601, SCAB_28641, SCAB_45341, SCAB_74071, SCAB_87791.
  Acetoacetyl-CoA => Acetyl-CoA. 2 Acetyl-CoA <=> CoA + Acetoacetyl-CoA (R00238, EC 2.3.1.16, 2.3.1.9). Catalysed by acetyl-CoA C-acetyltransferase: fadA2 (SCAB_54571), ltp3 (SCAB_84931), SCAB_68691, fadA4 (SCAB_13361), SCAB_65321, fadA (SCAB_28481); acetyl-CoA acyltransferase: SCAB_20951, SCAB_89451.
  3-Hydroxybenzoate => 2,5-Dihydroxybenzoate. 3-Hydroxybenzoate + Oxygen + NADH + H+ <=> 2,5-Dihydroxybenzoate + NAD+ + H2O (R02589, EC 1.14.13.24). Catalysed by 3-hydroxybenzoate 6-monooxygenase: SCAB_12141.
  Resorcinol => Benzene-1,2,4-triol. Resorcinol + FADH2 + Oxygen <=> Benzene-1,2,4-triol + FAD + H2O (R11348, EC 1.14.14.27). Catalysed by resorcinol 4-hydroxylase (FADH2): SCAB_14031.
